Siroheme biosynthesis in Sporolactobacillus shoreae

Class: Porphyrin-containing compound metabolism. Proteins placed by automatic annotation (unreviewed entries).

Sub-pathway: sirohydrochlorin from precorrin-2
Step 1 of 1: precorrin-2 dehydrogenase (EC 1.3.1.76). Genes: E4665_03010 (A0A4Z0GUF2)
  precorrin-2 + NAD(+) = sirohydrochlorin + NADH + 2 H(+) [RHEA:15613]
